tRNA modification in Cenarchaeum symbiosum A

Genome GCA_000200715.1 (Nitrososphaerota); 26 of 67 orthologous groups present.

- MiaB, tRNA A37 methylthiotransferase MiaB (COG0621; EC 2.8.4.3): CENSYa_0941 (ABK77573.1, 421 aa)
  N(6)-dimethylallyladenosine(37) in tRNA + (sulfur carrier)-SH + AH2 + 2 S-adenosyl-L-methionine = 2-methylsulfanyl-N(6)-dimethylallyladenosine(37) in tRNA + (sulfur carrier)-H + 5'-deoxyadenosine + L-methionine + A + S-adenosyl-L-homocysteine + 2 H(+)
- TsaC, tRNA A37 threonylcarbamoyladenosine synthetase subunit TsaC/SUA5/YrdC (COG0009; EC 2.7.7.87): CENSYa_1699 (ABK78313.1, 189 aa)
  L-threonine + hydrogencarbonate + ATP = L-threonylcarbamoyladenylate + diphosphate + H2O
- TsaD, tRNA A37 threonylcarbamoyltransferase TsaD (COG0533; EC 2.3.1.234): CENSYa_1642 (ABK78260.1, 237 aa)
  L-threonylcarbamoyladenylate + adenosine(37) in tRNA = N(6)-L-threonylcarbamoyladenosine(37) in tRNA + AMP + H(+)
- Bud32, tRNA A37 threonylcarbamoyltransferase component Bud32 (COG3642): CENSYa_1641 (ABK78259.1, 318 aa)
- Trm11, tRNA G10 N-methylase Trm11 (COG1041; EC 2.1.1.214): CENSYa_0825 (ABK77458.1, 422 aa)
  guanosine(10) in tRNA + S-adenosyl-L-methionine = N(2)-methylguanosine(10) in tRNA + S-adenosyl-L-homocysteine + H(+)
- MnmA, tRNA U34 2-thiouridine synthase MnmA/TrmU, contains the PP-loop ATPase domain (COG0482; EC 2.8.1.13): CENSYa_1496 (ABK78118.1, 336 aa)
  S-sulfanyl-L-cysteinyl-[protein] + uridine(34) in tRNA + AH2 + ATP = 2-thiouridine(34) in tRNA + L-cysteinyl-[protein] + A + AMP + diphosphate + H(+)
- QueC, 7-cyano-7-deazaguanine synthase (queuosine biosynthesis) (COG0603; EC 6.3.4.20): CENSYa_1895 (ABK78504.1, 223 aa)
  7-carboxy-7-carbaguanine + NH4(+) + 2 ATP = 7-cyano-7-carbaguanine + 2 AMP + 2 diphosphate + 2 H(+)
- QueD, 6-pyruvoyl-tetrahydropterin synthase (COG0720; EC 4.1.2.50): CENSYa_1063 (ABK77693.1, 270 aa)
  7,8-dihydroneopterin 3'-triphosphate + H2O = 6-carboxy-5,6,7,8-tetrahydropterin + triphosphate + acetaldehyde + 2 H(+)
- QueE, 7-carboxy-7-deazaguanine synthase NrdG/QueE (COG0602; EC:4.3.99.3): CENSYa_1892 (ABK78501.1, 238 aa)
  6-carboxy-5,6,7,8-tetrahydropterin + H(+) = 7-carboxy-7-carbaguanine + NH4(+)
- CCA1, tRNA nucleotidyltransferase (CCA-adding enzyme) (COG1746; EC 2.7.7.72): CENSYa_1862 (ABK78471.1, 442 aa)
  a tRNA precursor + 2 CTP + ATP = a tRNA with a 3' CCA end + 3 diphosphate
- Cgi121, tRNA threonylcarbamoyladenosine modification (KEOPS) complex,  Cgi121 subunit (COG1617): CENSYa_1383 (ABK78006.1, 274 aa)
- Gcd14, tRNA A58 N-methylase Trm61 (COG2519; EC 2.1.1.220): CENSYa_0346 (ABK76982.1, 274 aa)
  adenosine(58) in tRNA + S-adenosyl-L-methionine = N(1)-methyladenosine(58) in tRNA + S-adenosyl-L-homocysteine + H(+)
- Pus10, tRNA U54 and U55 pseudouridine synthase Pus10 (COG1258; EC 5.4.99.25): CENSYa_0422 (ABK77057.1, 402 aa)
  uridine(55) in tRNA = pseudouridine(55) in tRNA
- SEN2, tRNA splicing endonuclease subunit SEN34 (COG1676; EC 4.6.1.16): CENSYa_1037 (ABK77668.1, 177 aa), CENSYa_1136 (ABK77764.1, 187 aa)
  pretRNA = a 3'-half-tRNA molecule with a 5'-OH end + a 5'-half-tRNA molecule with a 2',3'-cyclic phosphate end + an intron with a 2',3'-cyclic phosphate and a 5'-hydroxyl terminus
- Tan1, tRNA(Ser,Leu) C12 N-acetylase TAN1, contains THUMP domain (COG1818): CENSYa_1384 (ABK78007.1, 176 aa)
- Tgt, Queuine/archaeosine tRNA-ribosyltransferase (COG0343; EC 2.4.2.29): CENSYa_1646 (ABK78264.1, 508 aa)
  7-aminomethyl-7-carbaguanine + guanosine(34) in tRNA = 7-aminomethyl-7-carbaguanosine(34) in tRNA + guanine
- TiaS, tRNA(Ile2) C34 agmatinyltransferase TiaS (COG1571; EC 6.3.4.22): CENSYa_2023 (ABK78627.1, 508 aa)
  cytidine(34) in tRNA(Ile2) + agmatine + ATP + H2O = 2-agmatinylcytidine(34) in tRNA(Ile2) + AMP + 2 phosphate + 2 H(+)
- TilS, tRNA(Ile)-lysidine synthase TilS/MesJ or tRNA-C32 2-thiocytidine synthase TtcA (COG0037; EC 6.3.4.19;EC 2.8.1.-): CENSYa_0057 (ABK76705.1, 269 aa)
  cytidine(34) in tRNA(Ile2) + L-lysine + ATP = lysidine(34) in tRNA(Ile2) + AMP + diphosphate + H(+)
- Trm5, tRNA-G37 N-methylase Trm5 (COG2520; EC 2.1.1.228): CENSYa_1692 (ABK78308.1, 275 aa)
  guanosine(37) in tRNA + S-adenosyl-L-methionine = N(1)-methylguanosine(37) in tRNA + S-adenosyl-L-homocysteine + H(+)
- Trm7, tRNA-C32/G34 (ribose-2'-O)-methylase Trm7 (COG0293; EC 2.1.1.205): CENSYa_0562 (ABK77195.1, 196 aa)
  cytidine(32)/guanosine(34) in tRNA + 2 S-adenosyl-L-methionine = 2'-O-methylcytidine(32)/2'-O-methylguanosine(34) in tRNA + 2 S-adenosyl-L-homocysteine + 2 H(+)
- Dcm, tRNA-C38 C5-methylase DNMT2/TRDMT1 (COG0270; EC 2.1.1.204): CENSYa_1631 (ABK78249.1, 325 aa)
  cytidine(38) in tRNA + S-adenosyl-L-methionine = 5-methylcytidine(38) in tRNA + S-adenosyl-L-homocysteine + H(+)
- CmoM, tRNA-U34 5-carboxymethoxyuridine methylase CmoM (COG2227; EC:2.1.1.-): CENSYa_1314 (ABK77937.1, 248 aa)
- TrmR, tRNA 5-hydroxyU34 O-methylase TrmR/YrrM (COG4122; EC 2.1.1.-): CENSYa_0448 (ABK77082.1, 187 aa)
- Trm1, tRNA-G26 N,N-dimethylase Trm1 (COG1867; EC 2.1.1.216): CENSYa_0561 (ABK77194.1, 377 aa)
  guanosine(26) in tRNA + 2 S-adenosyl-L-methionine = N(2)-dimethylguanosine(26) in tRNA + 2 S-adenosyl-L-homocysteine + 2 H(+)
- TruB, tRNA-U55 pseudouridine synthase TruB (COG0130; EC 5.4.99.25): CENSYa_0321 (ABK76957.1, 333 aa)
  uridine(55) in tRNA = pseudouridine(55) in tRNA
- TruD, tRNA(Glu) U13 pseudouridine synthase TruD (COG0585; EC 5.4.99.27): CENSYa_0515 (ABK77148.1, 395 aa)
  uridine(13) in tRNA = pseudouridine(13) in tRNA
Not found in this genome: DusA (COG0042), MiaA (COG0324), MiaE (COG4445), TsaB (COG1214), TsaE (COG0802), TcdA (COG1179), Pcc1 (COG2892), TrmB (COG0220), TrmD (COG0336), MnmC (COG4121), MnmE (COG0486), MnmG (COG0445), PcnB (COG0617), QueA (COG0809), QueFC (COG0780), QueG (COG1600), SelU (COG2603), SpoU (COG0566), TadA (COG0590), RluF (COG1187), Thg1 (COG4021), TmcA (COG1444), TmcAL (COG1323), Trl1 (COG5324), Trm4 (COG0144), TrmA (COG2265), TrmFO (COG1206), TrmJ (COG0565), CmoB (COG0500), TapT (COG1187), TrmK (COG2384), TrmL (COG0219), TrmN6 (COG4123), TrmO (COG1720), TrmY (COG1901), Trm10 (COG2419), Trm14 (COG0116), TruA (COG0101), Tyw1 (COG0731), Tyw3 (COG1590),  (COG2117)
